Organism: Homo sapiens

Components:
- C1orf198 (Uncharacterized protein C1orf198, UniProt Q9H425)
- DAAM1 (Disheveled-associated activator of morphogenesis 1, UniProt Q9Y4D1)

hu.MAP: huMAP3_08483.1
Evidence: machine learning method evidence used in automatic assertion (ECO:0008004)

Complex: Predicted complex C1orf198-DAAM1
Complex Portal accession: CPX-11338